Fatty acid synthesis in Photobacterium phosphoreum (part 1 of 2)
Subsystem of Photobacterium_phosphoreum_A12_bc58_testmultiplegenomes (TheMEMOLab/SalmonMicrobialGenomeAtlas_SMGA), a genome-scale metabolic model of Photobacterium phosphoreum. It holds 83 reactions and 34 genes.

1. 10-methyl-3-hydroxy-dodecanoyl-ACP hydro-lyase (3HAD10M12)
   10-methyl-3-hydroxy-dodecanoyl-ACP -> 10-methyl-trans-dodec-2-enoyl-ACP + H2O  (cytosol)
   Genes: (Photobacterium_phosphoreum_A12_bc58__testmultiplegenomes.RAST.CDS.3354 or Photobacterium_phosphoreum_A12_bc58__testmultiplegenomes.RAST.CDS.3353) or (Photobacterium_phosphoreum_A12_bc58__testmultiplegenomes.RAST.CDS.2332 or Photobacterium_phosphoreum_A12_bc58__testmultiplegenomes.RAST.CDS.2333)

2. 11-methyl-3-hydroxy-dodecanoyl-ACP hydro-lyase (3HAD11M12)
   11-methyl-3-hydroxy-dodecanoyl-ACP -> 11-methyl-trans-dodec-2-enoyl-ACP + H2O  (cytosol)
   Genes: (Photobacterium_phosphoreum_A12_bc58__testmultiplegenomes.RAST.CDS.2332 or Photobacterium_phosphoreum_A12_bc58__testmultiplegenomes.RAST.CDS.2333) or (Photobacterium_phosphoreum_A12_bc58__testmultiplegenomes.RAST.CDS.3353 or Photobacterium_phosphoreum_A12_bc58__testmultiplegenomes.RAST.CDS.3354)

3. 3-hydroxyacyl-[acyl-carrier-protein] dehydratase (n-C12:1) (3HAD121), EC 4.2.1.61
   (R)-3-hydroxy-cis-dodec-5-enoyl-[acyl-carrier protein] -> H2O + trans-3-cis-5-dodecenoyl-[acyl-carrier protein]  (cytosol)
   Genes: (Photobacterium_phosphoreum_A12_bc58__testmultiplegenomes.RAST.CDS.2332 or Photobacterium_phosphoreum_A12_bc58__testmultiplegenomes.RAST.CDS.2333) or (Photobacterium_phosphoreum_A12_bc58__testmultiplegenomes.RAST.CDS.3353 or Photobacterium_phosphoreum_A12_bc58__testmultiplegenomes.RAST.CDS.3354)

4. 12-methyl-3-hydroxy-tetra-decanoyl-ACP hydro-lyase (3HAD12M14)
   12-methyl-3-hydroxy-tetra-decanoyl-ACP -> 12-methyl-trans-tetra-dec-2-enoyl-ACP + H2O  (cytosol)
   Genes: Photobacterium_phosphoreum_A12_bc58__testmultiplegenomes.RAST.CDS.2332 or Photobacterium_phosphoreum_A12_bc58__testmultiplegenomes.RAST.CDS.2333

5. 13-methyl-3-hydroxy-tetra-decanoyl-ACP hydro-lyase (3HAD13M14)
   13-methyl-3-hydroxy-tetra-decanoyl-ACP -> 13-methyl-trans-tetra-dec-2-enoyl-ACP + H2O  (cytosol)
   Genes: Photobacterium_phosphoreum_A12_bc58__testmultiplegenomes.RAST.CDS.2333 or Photobacterium_phosphoreum_A12_bc58__testmultiplegenomes.RAST.CDS.2332

6. 3-hydroxyacyl-[acyl-carrier-protein] dehydratase (n-C14:1) (3HAD141), EC 4.2.1.61
   (R)-3-hydroxy-cis-myristol-7-eoyl-[acyl-carrier protein] -> H2O + trans-3-cis-7-myristoleoyl-[acyl-carrier protein]  (cytosol)
   Genes: (Photobacterium_phosphoreum_A12_bc58__testmultiplegenomes.RAST.CDS.3353 or Photobacterium_phosphoreum_A12_bc58__testmultiplegenomes.RAST.CDS.3354) or (Photobacterium_phosphoreum_A12_bc58__testmultiplegenomes.RAST.CDS.2333 or Photobacterium_phosphoreum_A12_bc58__testmultiplegenomes.RAST.CDS.2332)

7. 14-methyl-3-hydroxy-hexa-decanoyl-ACP hydro-lyase (3HAD14M16)
   14-methyl-3-hydroxy-hexa-decanoyl-ACP -> 14-methyl-trans-hexa-dec-2-enoyl-ACP + H2O  (cytosol)
   Genes: (Photobacterium_phosphoreum_A12_bc58__testmultiplegenomes.RAST.CDS.3353 or Photobacterium_phosphoreum_A12_bc58__testmultiplegenomes.RAST.CDS.3354) or (Photobacterium_phosphoreum_A12_bc58__testmultiplegenomes.RAST.CDS.2332 or Photobacterium_phosphoreum_A12_bc58__testmultiplegenomes.RAST.CDS.2333)

8. 15-methyl-3-hydroxy-hexa-decanoyl-ACP hydro-lyase (3HAD15M16)
   15-methyl-3-hydroxy-hexa-decanoyl-ACP -> 15-methyl-trans-hexa-dec-2-enoyl-ACP + H2O  (cytosol)
   Genes: (Photobacterium_phosphoreum_A12_bc58__testmultiplegenomes.RAST.CDS.2332 or Photobacterium_phosphoreum_A12_bc58__testmultiplegenomes.RAST.CDS.2333) or (Photobacterium_phosphoreum_A12_bc58__testmultiplegenomes.RAST.CDS.3353 or Photobacterium_phosphoreum_A12_bc58__testmultiplegenomes.RAST.CDS.3354)

9. 3-hydroxyacyl-[acyl-carrier-protein] dehydratase (n-C16:1) (3HAD161), EC 4.2.1.61
   (R)-3-hydroxy-cis-palm-9-eoyl-[acyl-carrier protein] -> H2O + trans-3-cis-9-palmitoleoyl-[acyl-carrier protein]  (cytosol)
   Genes: Photobacterium_phosphoreum_A12_bc58__testmultiplegenomes.RAST.CDS.2333 or Photobacterium_phosphoreum_A12_bc58__testmultiplegenomes.RAST.CDS.2332

10. 3-hydroxyacyl-[acyl-carrier-protein] dehydratase (n-C18:1) (3HAD181), EC 4.2.1.61
   (R)-3-hydroxy-cis-vacc-11-enoyl-[acyl-carrier protein] -> H2O + trans-3-cis-11-vacceoyl-[acyl-carrier protein]  (cytosol)
   Genes: Photobacterium_phosphoreum_A12_bc58__testmultiplegenomes.RAST.CDS.2332 or Photobacterium_phosphoreum_A12_bc58__testmultiplegenomes.RAST.CDS.2333

11. 4-methyl-3-hydroxy-hexanoyl-ACP hydro-lyase (3HAD4M6)
   4-methyl-3-hydroxy-hexanoyl-ACP -> 4-methyl-trans-hex-2-enoyl-ACP + H2O  (cytosol)
   Genes: (Photobacterium_phosphoreum_A12_bc58__testmultiplegenomes.RAST.CDS.3354 or Photobacterium_phosphoreum_A12_bc58__testmultiplegenomes.RAST.CDS.3353) or (Photobacterium_phosphoreum_A12_bc58__testmultiplegenomes.RAST.CDS.2332 or Photobacterium_phosphoreum_A12_bc58__testmultiplegenomes.RAST.CDS.2333)

12. 5-methyl-3-hydroxy-hexanoyl-ACP hydro-lyase (3HAD5M6)
   5-methyl-3-hydroxy-hexanoyl-ACP -> 5-methyl-trans-hex-2-enoyl-ACP + H2O  (cytosol)
   Genes: (Photobacterium_phosphoreum_A12_bc58__testmultiplegenomes.RAST.CDS.3354 or Photobacterium_phosphoreum_A12_bc58__testmultiplegenomes.RAST.CDS.3353) or (Photobacterium_phosphoreum_A12_bc58__testmultiplegenomes.RAST.CDS.2332 or Photobacterium_phosphoreum_A12_bc58__testmultiplegenomes.RAST.CDS.2333)

13. 6-methyl-3-hydroxy-octanoyl-ACP hydro-lyase (3HAD6M8)
   6-methyl-3-hydroxy-octanoyl-ACP -> 6-methyl-trans-oct-2-enoyl-ACP + H2O  (cytosol)
   Genes: Photobacterium_phosphoreum_A12_bc58__testmultiplegenomes.RAST.CDS.2332 or Photobacterium_phosphoreum_A12_bc58__testmultiplegenomes.RAST.CDS.2333

14. 7-methyl-3-hydroxy-octanoyl-ACP hydro-lyase (3HAD7M8)
   7-methyl-3-hydroxy-octanoyl-ACP -> 7-methyl-trans-oct-2-enoyl-ACP + H2O  (cytosol)
   Genes: (Photobacterium_phosphoreum_A12_bc58__testmultiplegenomes.RAST.CDS.3354 or Photobacterium_phosphoreum_A12_bc58__testmultiplegenomes.RAST.CDS.3353) or (Photobacterium_phosphoreum_A12_bc58__testmultiplegenomes.RAST.CDS.2332 or Photobacterium_phosphoreum_A12_bc58__testmultiplegenomes.RAST.CDS.2333)

15. 8-methyl-3-hydroxy-decanoyl-ACP hydro-lyase (3HAD8M10)
   8-methyl-3-hydroxy-decanoyl-ACP -> 8-methyl-trans-dec-2-enoyl-ACP + H2O  (cytosol)
   Genes: Photobacterium_phosphoreum_A12_bc58__testmultiplegenomes.RAST.CDS.2333 or Photobacterium_phosphoreum_A12_bc58__testmultiplegenomes.RAST.CDS.2332

16. 9-methyl-3-hydroxy-decanoyl-ACP hydro-lyase (3HAD9M10)
   9-methyl-3-hydroxy-decanoyl-ACP -> 9-methyl-trans-dec-2-enoyl-ACP + H2O  (cytosol)
   Genes: Photobacterium_phosphoreum_A12_bc58__testmultiplegenomes.RAST.CDS.2332 or Photobacterium_phosphoreum_A12_bc58__testmultiplegenomes.RAST.CDS.2333

17. acyl-CoA dehydrogenase (hexanoyl-CoA) (ACOAD2f), EC 1.3.99.3
   FAD + Hexanoyl-CoA (n-C6:0CoA) <-> FADH2 + trans-Hex-2-enoyl-CoA  (cytosol)
   Genes: (Photobacterium_phosphoreum_A12_bc58__testmultiplegenomes.RAST.CDS.1867 or Photobacterium_phosphoreum_A12_bc58__testmultiplegenomes.RAST.CDS.1866) or Photobacterium_phosphoreum_A12_bc58__testmultiplegenomes.RAST.CDS.3322

18. 3-hydroxyacyl-CoA dehydratase (3-hydroxyhexanoyl-CoA) (ECOAH2), EC 4.2.1.17, 4.2.1.74
   (S)-3-Hydroxyhexanoyl-CoA <-> H2O + trans-Hex-2-enoyl-CoA  (cytosol)
   Genes: Photobacterium_phosphoreum_A12_bc58__testmultiplegenomes.RAST.CDS.599 or Photobacterium_phosphoreum_A12_bc58__testmultiplegenomes.RAST.CDS.1547 or Photobacterium_phosphoreum_A12_bc58__testmultiplegenomes.RAST.CDS.1549 or Photobacterium_phosphoreum_A12_bc58__testmultiplegenomes.RAST.CDS.1548

19. acyl-CoA dehydrogenase (octanoyl-CoA) (ACOAD3f), EC 1.3.3.6, 1.3.8.7, 1.3.8.8
   FAD + Octanoyl-CoA (n-C8:0CoA) <-> FADH2 + trans-Oct-2-enoyl-CoA  (cytosol)
   Genes: (Photobacterium_phosphoreum_A12_bc58__testmultiplegenomes.RAST.CDS.1866 or Photobacterium_phosphoreum_A12_bc58__testmultiplegenomes.RAST.CDS.1867) or Photobacterium_phosphoreum_A12_bc58__testmultiplegenomes.RAST.CDS.3322

20. 3-hydroxyacyl-CoA dehydratase (3-hydroxyoctanoyl-CoA) (ECOAH3), EC 4.2.1.17, 4.2.1.74
   (S)-3-Hydroxyoctanoyl-CoA <-> H2O + trans-Oct-2-enoyl-CoA  (cytosol)
   Genes: Photobacterium_phosphoreum_A12_bc58__testmultiplegenomes.RAST.CDS.1548 or Photobacterium_phosphoreum_A12_bc58__testmultiplegenomes.RAST.CDS.1549 or Photobacterium_phosphoreum_A12_bc58__testmultiplegenomes.RAST.CDS.1547 or Photobacterium_phosphoreum_A12_bc58__testmultiplegenomes.RAST.CDS.599

21. acyl-CoA dehydrogenase (decanoyl-CoA) (ACOAD4f), EC 1.3.99.3
   Decanoyl-CoA (n-C10:0CoA) + FAD <-> trans-Dec-2-enoyl-CoA + FADH2  (cytosol)
   Genes: (Photobacterium_phosphoreum_A12_bc58__testmultiplegenomes.RAST.CDS.1867 or Photobacterium_phosphoreum_A12_bc58__testmultiplegenomes.RAST.CDS.1866) or Photobacterium_phosphoreum_A12_bc58__testmultiplegenomes.RAST.CDS.3322

22. 3-hydroxyacyl-CoA dehydratase (3-hydroxydecanoyl-CoA) (ECOAH4), EC 4.2.1.17, 4.2.1.74
   (S)-3-Hydroxydecanoyl-CoA <-> trans-Dec-2-enoyl-CoA + H2O  (cytosol)
   Genes: Photobacterium_phosphoreum_A12_bc58__testmultiplegenomes.RAST.CDS.1548 or Photobacterium_phosphoreum_A12_bc58__testmultiplegenomes.RAST.CDS.1549 or Photobacterium_phosphoreum_A12_bc58__testmultiplegenomes.RAST.CDS.1547 or Photobacterium_phosphoreum_A12_bc58__testmultiplegenomes.RAST.CDS.599

23. acyl-CoA dehydrogenase (dodecanoyl-CoA) (ACOAD5f), EC 1.3.3.6, 1.3.8.7, 1.3.8.8
   Dodecanoyl-CoA (n-C12:0CoA) + FAD <-> trans-Dodec-2-enoyl-CoA + FADH2  (cytosol)
   Genes: Photobacterium_phosphoreum_A12_bc58__testmultiplegenomes.RAST.CDS.1867 or Photobacterium_phosphoreum_A12_bc58__testmultiplegenomes.RAST.CDS.1866

24. 3-hydroxyacyl-CoA dehydratase (3-hydroxydodecanoyl-CoA) (ECOAH5), EC 4.2.1.17, 4.2.1.74
   (S)-3-Hydroxydodecanoyl-CoA <-> trans-Dodec-2-enoyl-CoA + H2O  (cytosol)
   Genes: Photobacterium_phosphoreum_A12_bc58__testmultiplegenomes.RAST.CDS.599 or Photobacterium_phosphoreum_A12_bc58__testmultiplegenomes.RAST.CDS.1548 or Photobacterium_phosphoreum_A12_bc58__testmultiplegenomes.RAST.CDS.1547 or Photobacterium_phosphoreum_A12_bc58__testmultiplegenomes.RAST.CDS.1549

25. 3-hydroxyacyl-CoA dehydratase (3-hydroxyisobutyryl-CoA) (ECOAH12), EC 4.2.1.17
   2-Methylprop-2-enoyl-CoA + H2O -> (S)-3-Hydroxyisobutyryl-CoA  (cytosol)
   Genes: Photobacterium_phosphoreum_A12_bc58__testmultiplegenomes.RAST.CDS.599 or Photobacterium_phosphoreum_A12_bc58__testmultiplegenomes.RAST.CDS.1549 or Photobacterium_phosphoreum_A12_bc58__testmultiplegenomes.RAST.CDS.1547 or Photobacterium_phosphoreum_A12_bc58__testmultiplegenomes.RAST.CDS.1548

26. 3-hydroxyacyl-CoA dehydratase (3-hydroxytetradecanoyl-CoA) (ECOAH6), EC 4.2.1.17, 4.2.1.74
   (S)-3-Hydroxytetradecanoyl-CoA <-> H2O + trans-Tetradec-2-enoyl-CoA  (cytosol)
   Genes: Photobacterium_phosphoreum_A12_bc58__testmultiplegenomes.RAST.CDS.1549 or Photobacterium_phosphoreum_A12_bc58__testmultiplegenomes.RAST.CDS.1547 or Photobacterium_phosphoreum_A12_bc58__testmultiplegenomes.RAST.CDS.1548 or Photobacterium_phosphoreum_A12_bc58__testmultiplegenomes.RAST.CDS.599

27. acyl-CoA dehydrogenase (tetradecanoyl-CoA) (ACOAD6f), EC 1.3.3.6, 1.3.8.7, 1.3.8.8
   FAD + Tetradecanoyl-CoA (n-C14:0CoA) <-> FADH2 + trans-Tetradec-2-enoyl-CoA  (cytosol)
   Genes: (Photobacterium_phosphoreum_A12_bc58__testmultiplegenomes.RAST.CDS.1866 or Photobacterium_phosphoreum_A12_bc58__testmultiplegenomes.RAST.CDS.1867) or Photobacterium_phosphoreum_A12_bc58__testmultiplegenomes.RAST.CDS.3322

28. 3-hydroxyacyl-CoA dehydratase (3-hydroxyhexadecanoyl-CoA) (ECOAH7), EC 4.2.1.17, 4.2.1.74
   (S)-3-Hydroxyhexadecanoyl-CoA <-> H2O + trans-Hexadec-2-enoyl-CoA  (cytosol)
   Genes: Photobacterium_phosphoreum_A12_bc58__testmultiplegenomes.RAST.CDS.599 or Photobacterium_phosphoreum_A12_bc58__testmultiplegenomes.RAST.CDS.1548 or Photobacterium_phosphoreum_A12_bc58__testmultiplegenomes.RAST.CDS.1547 or Photobacterium_phosphoreum_A12_bc58__testmultiplegenomes.RAST.CDS.1549

29. acyl-CoA dehydrogenase (hexadecanoyl-CoA) (ACOAD7f), EC 1.3.3.6, 1.3.8.7, 1.3.8.8
   FAD + Palmitoyl-CoA (n-C16:0CoA) <-> FADH2 + trans-Hexadec-2-enoyl-CoA  (cytosol)
   Genes: (Photobacterium_phosphoreum_A12_bc58__testmultiplegenomes.RAST.CDS.1866 or Photobacterium_phosphoreum_A12_bc58__testmultiplegenomes.RAST.CDS.1867) or Photobacterium_phosphoreum_A12_bc58__testmultiplegenomes.RAST.CDS.3322

30. 2-Methylprop-2-enoyl-CoA (2-Methylbut-2-enoyl-CoA) (ECOAH9)
   2-methylcrotonoyl-CoA(4-) + H2O <-> (2S,3S)-3-hydroxy-2-methylbutanoyl-CoA(4-)  (cytosol)
   Genes: Photobacterium_phosphoreum_A12_bc58__testmultiplegenomes.RAST.CDS.1549 or Photobacterium_phosphoreum_A12_bc58__testmultiplegenomes.RAST.CDS.1547 or Photobacterium_phosphoreum_A12_bc58__testmultiplegenomes.RAST.CDS.1548 or Photobacterium_phosphoreum_A12_bc58__testmultiplegenomes.RAST.CDS.599

31. 3-hydroxyacyl-CoA dehydrogenase (2-Methylacetoacetyl-CoA) (HACD9), EC 1.1.1.178, 1.1.1.35
   (2S,3S)-3-hydroxy-2-methylbutanoyl-CoA(4-) + NAD+ <-> 2-methylacetoacetyl-CoA(4-) + H+ + NADH  (cytosol)
   Genes: Photobacterium_phosphoreum_A12_bc58__testmultiplegenomes.RAST.CDS.599 or Photobacterium_phosphoreum_A12_bc58__testmultiplegenomes.RAST.CDS.1549 or Photobacterium_phosphoreum_A12_bc58__testmultiplegenomes.RAST.CDS.1547 or Photobacterium_phosphoreum_A12_bc58__testmultiplegenomes.RAST.CDS.1548

32. Fatty-Acid- Coenzyme A Ligase (Tetradecanoate) (FACOAL140i)
   ATP + CoA + tetradecanoate (n-C14:0) -> AMP + Diphosphate + Tetradecanoyl-CoA (n-C14:0CoA)  (cytosol)
   Genes: Photobacterium_phosphoreum_A12_bc58__testmultiplegenomes.RAST.CDS.4154 or Photobacterium_phosphoreum_A12_bc58__testmultiplegenomes.RAST.CDS.999 or Photobacterium_phosphoreum_A12_bc58__testmultiplegenomes.RAST.CDS.1691 or Photobacterium_phosphoreum_A12_bc58__testmultiplegenomes.RAST.CDS.1692

33. C160 Fatty Acid Activation (FACOAL160i)
   ATP + CoA + Hexadecanoate (n-C16:0) -> AMP + Palmitoyl-CoA (n-C16:0CoA) + Diphosphate  (cytosol)
   Genes: Photobacterium_phosphoreum_A12_bc58__testmultiplegenomes.RAST.CDS.1691 or Photobacterium_phosphoreum_A12_bc58__testmultiplegenomes.RAST.CDS.1692 or Photobacterium_phosphoreum_A12_bc58__testmultiplegenomes.RAST.CDS.999 or Photobacterium_phosphoreum_A12_bc58__testmultiplegenomes.RAST.CDS.4154

34. Fatty-Acid- Coenzyme A Ligase (Hexadecenoate) (FACOAL161)
   ATP + CoA + Hexadecenoate (n-C16:1) <-> AMP + Hexadecenoyl-CoA (n-C16:1CoA) + Diphosphate  (cytosol)
   Genes: Photobacterium_phosphoreum_A12_bc58__testmultiplegenomes.RAST.CDS.1691 or Photobacterium_phosphoreum_A12_bc58__testmultiplegenomes.RAST.CDS.1692 or Photobacterium_phosphoreum_A12_bc58__testmultiplegenomes.RAST.CDS.999 or Photobacterium_phosphoreum_A12_bc58__testmultiplegenomes.RAST.CDS.4154

35. C180 Fatty Acid Activation (FACOAL180i)
   ATP + CoA + octadecanoate (n-C18:0) -> AMP + Diphosphate + Stearoyl-CoA (n-C18:0CoA)  (cytosol)
   Genes: Photobacterium_phosphoreum_A12_bc58__testmultiplegenomes.RAST.CDS.999 or Photobacterium_phosphoreum_A12_bc58__testmultiplegenomes.RAST.CDS.4154 or Photobacterium_phosphoreum_A12_bc58__testmultiplegenomes.RAST.CDS.1692 or Photobacterium_phosphoreum_A12_bc58__testmultiplegenomes.RAST.CDS.1691

36. C181 Fatty Acid Activation (FACOAL181i)
   ATP + CoA + octadecenoate (n-C18:1) -> AMP + Octadecenoyl-CoA (n-C18:1CoA) + Diphosphate  (cytosol)
   Genes: Photobacterium_phosphoreum_A12_bc58__testmultiplegenomes.RAST.CDS.1692 or Photobacterium_phosphoreum_A12_bc58__testmultiplegenomes.RAST.CDS.1691 or Photobacterium_phosphoreum_A12_bc58__testmultiplegenomes.RAST.CDS.4154 or Photobacterium_phosphoreum_A12_bc58__testmultiplegenomes.RAST.CDS.999

37. fatty-acid--CoA ligase (ANTEISO15) (FACOALAI15)
   ATP + CoA + Fatty acid (Anteiso-C15:0) <-> fa4coa,Anteiso-C15:0 CoA Anteisopentadecanoyl-CoA + AMP + Diphosphate  (cytosol)
   Genes: Photobacterium_phosphoreum_A12_bc58__testmultiplegenomes.RAST.CDS.1691 or Photobacterium_phosphoreum_A12_bc58__testmultiplegenomes.RAST.CDS.1692 or Photobacterium_phosphoreum_A12_bc58__testmultiplegenomes.RAST.CDS.4154 or Photobacterium_phosphoreum_A12_bc58__testmultiplegenomes.RAST.CDS.999

38. fatty-acid--CoA ligase (ANTEISO17) (FACOALAI17)
   ATP + CoA + Fatty acid (Anteiso-C17:0) <-> fa12coa,Anteiso-C17:0 CoA Anteisoheptadecanoyl-CoA + AMP + Diphosphate  (cytosol)
   Genes: Photobacterium_phosphoreum_A12_bc58__testmultiplegenomes.RAST.CDS.4154 or Photobacterium_phosphoreum_A12_bc58__testmultiplegenomes.RAST.CDS.999 or Photobacterium_phosphoreum_A12_bc58__testmultiplegenomes.RAST.CDS.1692 or Photobacterium_phosphoreum_A12_bc58__testmultiplegenomes.RAST.CDS.1691

39. fatty-acid--CoA ligase (ISO14) (FACOALI14)
   ATP + CoA + Fatty acid (Iso-C14:0) <-> AMP + fa1coa,Iso-C14:0 CoA Isotetradecanoyl-CoA + Diphosphate  (cytosol)
   Genes: Photobacterium_phosphoreum_A12_bc58__testmultiplegenomes.RAST.CDS.1692 or Photobacterium_phosphoreum_A12_bc58__testmultiplegenomes.RAST.CDS.1691 or Photobacterium_phosphoreum_A12_bc58__testmultiplegenomes.RAST.CDS.999 or Photobacterium_phosphoreum_A12_bc58__testmultiplegenomes.RAST.CDS.4154

40. fatty-acid--CoA ligase (ISO15) (FACOALI15)
   ATP + CoA + Fatty acid (Iso-C15:0) <-> AMP + fa3coa,Iso-C15:0 CoA Isopentadecanoyl-CoA + Diphosphate  (cytosol)
   Genes: Photobacterium_phosphoreum_A12_bc58__testmultiplegenomes.RAST.CDS.999 or Photobacterium_phosphoreum_A12_bc58__testmultiplegenomes.RAST.CDS.4154 or Photobacterium_phosphoreum_A12_bc58__testmultiplegenomes.RAST.CDS.1691 or Photobacterium_phosphoreum_A12_bc58__testmultiplegenomes.RAST.CDS.1692

41. fatty-acid--CoA ligase (ISO16) (FACOALI16)
   ATP + CoA + Fatty acid (iso-C16:0) <-> AMP + fa6coa,Iso-C16:0 CoA Isohexadecanoyl-CoA + Diphosphate  (cytosol)
   Genes: Photobacterium_phosphoreum_A12_bc58__testmultiplegenomes.RAST.CDS.4154 or Photobacterium_phosphoreum_A12_bc58__testmultiplegenomes.RAST.CDS.999 or Photobacterium_phosphoreum_A12_bc58__testmultiplegenomes.RAST.CDS.1691 or Photobacterium_phosphoreum_A12_bc58__testmultiplegenomes.RAST.CDS.1692

42. fatty-acid--CoA ligase (ISO17) (FACOALI17)
   ATP + CoA + Fatty acid (Iso-C17:0) <-> AMP + fa11coa, Iso-C17:0 CoA Isoheptadecanoyl-CoA + Diphosphate  (cytosol)
   Genes: Photobacterium_phosphoreum_A12_bc58__testmultiplegenomes.RAST.CDS.1692 or Photobacterium_phosphoreum_A12_bc58__testmultiplegenomes.RAST.CDS.1691 or Photobacterium_phosphoreum_A12_bc58__testmultiplegenomes.RAST.CDS.999 or Photobacterium_phosphoreum_A12_bc58__testmultiplegenomes.RAST.CDS.4154

43. 3-hydroxyacyl-CoA dehydrogenase (acetoacetyl-CoA) (HACD1), EC 1.1.1.35
   Acetoacetyl-CoA + H+ + NADH <-> (S)-3-hydroxybutanoyl-CoA(4-) + NAD+  (cytosol)
   Genes: (Photobacterium_phosphoreum_A12_bc58__testmultiplegenomes.RAST.CDS.599 or Photobacterium_phosphoreum_A12_bc58__testmultiplegenomes.RAST.CDS.1548 or Photobacterium_phosphoreum_A12_bc58__testmultiplegenomes.RAST.CDS.1549 or Photobacterium_phosphoreum_A12_bc58__testmultiplegenomes.RAST.CDS.1547) or (Photobacterium_phosphoreum_A12_bc58__testmultiplegenomes.RAST.CDS.1549 or Photobacterium_phosphoreum_A12_bc58__testmultiplegenomes.RAST.CDS.1547 or Photobacterium_phosphoreum_A12_bc58__testmultiplegenomes.RAST.CDS.1548 or Photobacterium_phosphoreum_A12_bc58__testmultiplegenomes.RAST.CDS.599)

44. 3-hydroxyacyl-CoA dehydratase (3-hydroxybutanoyl-CoA) (ECOAH1), EC 4.2.1.150, 4.2.1.17, 4.2.1.55
   (S)-3-hydroxybutanoyl-CoA(4-) <-> crotonoyl-CoA(4-) + H2O  (cytosol)
   Genes: Photobacterium_phosphoreum_A12_bc58__testmultiplegenomes.RAST.CDS.1548 or Photobacterium_phosphoreum_A12_bc58__testmultiplegenomes.RAST.CDS.1547 or Photobacterium_phosphoreum_A12_bc58__testmultiplegenomes.RAST.CDS.1549 or Photobacterium_phosphoreum_A12_bc58__testmultiplegenomes.RAST.CDS.599